Dimethylallyl diphosphate biosynthesis in Oryzias melastigma

Class: Isoprenoid biosynthesis. Proteins placed by automatic annotation (unreviewed entries).

Sub-pathway: dimethylallyl diphosphate from isopentenyl diphosphate
Step 1 of 1: isopentenyl-diphosphate Delta-isomerase (EC 5.3.3.2). Genes: ENSOMEG00000019396.1 (A0A3B3CK29)
  isopentenyl diphosphate = dimethylallyl diphosphate [RHEA:23284]
